Organism: Petunia axillaris
Source: MapMan bin assignment (PLAZA 5.0)

Genes assigned to this bin (14):
Peaxi162Scf00421g00516, Peaxi162Scf00081g02413, Peaxi162Scf00921g00239, Peaxi162Scf00689g00336, Peaxi162Scf00147g01410, Peaxi162Scf01092g00126, Peaxi162Scf00147g01415, Peaxi162Scf00003g02840, Peaxi162Scf00016g03016, Peaxi162Scf00474g00730, Peaxi162Scf00002g05210, Peaxi162Scf00017g02339, Peaxi162Scf00496g00062, Peaxi162Scf00302g00313

MapMan bin: Solute transport > carrier-mediated transport > APC superfamily > NCS-2 family > solute transporter (NAT)
Identifier: 24.2.3.3.2
Parent bin: Solute transport > carrier-mediated transport > APC superfamily > NCS-2 family
